Phosphatidylethanolamine biosynthesis in Xylaria multiplex

Class: Phospholipid metabolism. Proteins placed by automatic annotation (unreviewed entries).

Sub-pathway: phosphatidylethanolamine from CDP-diacylglycerol
Step 2 of 2: phosphatidylserine decarboxylase (EC 4.1.1.65). Genes: PSD1 (GQX73_g10069, A0A7C8IPX4), PSD2 (GQX73_g9759, A0A7C8MG85)
  a 1,2-diacyl-sn-glycero-3-phospho-L-serine + H(+) = a 1,2-diacyl-sn-glycero-3-phosphoethanolamine + CO2 [RHEA:20828]

Not placed at a step:
Other members. Genes: GQX73_g3969 (A0A7C8N6J4)
